Organism: Paenalicyclobacillus macrosporangiidus. Proteins placed by automatic annotation (unreviewed entries).

Sub-pathway: sulfite from sulfate
Step 1 of 3: sulfate adenylyltransferase (EC 2.7.7.4). Genes: sat (SAMN05421543_10177, A0A1I7F5U1), sat (SAMN05421543_104153, A0A1I7HEJ1)
  sulfate + ATP + H(+) = adenosine 5'-phosphosulfate + diphosphate [RHEA:18133]
Step 2 of 3: adenylyl-sulfate kinase (EC 2.7.1.25). Genes: cysC (SAMN05421543_10181, A0A1I7F666)
  adenosine 5'-phosphosulfate + ATP = 3'-phosphoadenylyl sulfate + ADP + H(+) [RHEA:24152]

Pathway: hydrogen sulfide biosynthesis (sulfur metabolism) in Paenalicyclobacillus macrosporangiidus.
